# Two-component system - Paracoccus albus
KEGG pathway pals02020
Organism: Paracoccus albus (Prokaryotes > Bacteria > Alphaproteobacteria > Paracoccus)
Genes are placed on KEGG's reference pathway by orthology. The organism may not use every step.
Only part of this genome's gene assignments is listed here.
Class: Environmental Information Processing > Signal transduction

[Interactions and regulation (reference wiring, genes placed by orthology)]
* Orthophosphate is linked to PAF20_05560 [phoR] (relation type not given).
* PAF20_05560 [phoR] activates phoB by phosphorylation.
* phoB induces expression of PAF20_13440 [ALP].
* Potassium cation is linked to PAF20_05650 [envZ] (relation type not given).
* Nitrogen is linked to PAF20_02400 [glnL] (relation type not given).
* The complex of PAF20_04160 [mcp] + PAF20_04760 [cheW] activates PAF20_05450 [cheB] by phosphorylation.
* PAF20_05450 [cheB] inhibits PAF20_04160 [mcp] by demethylation.

[Genes]
* ccoN (PAF20_10405): cytochrome c oxidase cbb3-type subunit I [K00404; EC 7.1.1.9]
* ccoO (PAF20_10400): cytochrome c oxidase cbb3-type subunit II [K00405]
* ccoP (PAF20_10390): cytochrome c oxidase cbb3-type subunit III [K00406]
* petA (PAF20_00280): ubiquinol-cytochrome c reductase iron-sulfur subunit [K00411; EC 7.1.1.8]
* petB (PAF20_00285): ubiquinol-cytochrome c reductase cytochrome b subunit [K00412]
* PAF20_00945: acetyl-CoA C-acetyltransferase [K00626; EC 2.3.1.9]
* PAF20_09565: acetyl-CoA C-acetyltransferase [K00626; EC 2.3.1.9]
* PAF20_11175: acetyl-CoA C-acetyltransferase [K00626; EC 2.3.1.9]
* PAF20_13160: acetyl-CoA C-acetyltransferase [K00626; EC 2.3.1.9]
* PAF20_15860: acetyl-CoA C-acetyltransferase [K00626; EC 2.3.1.9]
* PAF20_13440: alkaline phosphatase [K01077; EC 3.1.3.1]
* PAF20_03045: glutaminase [K01425; EC 3.5.1.2]
* wecB (PAF20_17375): UDP-N-acetylglucosamine 2-epimerase (non-hydrolyzing) [K01791; EC 5.1.3.14]
* PAF20_01095: glutamine synthetase [K01915; EC 6.3.1.2]
* PAF20_01130: glutamine synthetase [K01915; EC 6.3.1.2]
* glnA (PAF20_01400): type I glutamate--ammonia ligase [K01915; EC 6.3.1.2]
* PAF20_06395: glutamine synthetase [K01915; EC 6.3.1.2]
* PAF20_17305: glutamine synthetase [K01915; EC 6.3.1.2]
* dnaA (PAF20_00005): chromosomal replication initiator protein [K02313]
* PAF20_00460: flagellin [K02406]
* wecC (PAF20_17370): UDP-N-acetyl-D-mannosaminuronic acid dehydrogenase [K02472; EC 1.1.1.336]
* motA (PAF20_15960): chemotaxis protein MotA [K02556]
* PAF20_04160: methyl-accepting chemotaxis protein [K03406]
* PAF20_04760: chemotaxis protein CheW [K03408]
* PAF20_05450: chemotaxis response regulator protein-glutamate methylesterase [K03412; EC 3.1.1.61, 3.5.1.44]
* uraH (PAF20_13995): hydroxyisourate hydrolase [K07127; EC 3.5.2.17]
* msrP (PAF20_14555): methionine sulfoxide reductase catalytic subunit [K07147; EC 1.8.-.-]
* PAF20_05560: ATP-binding protein [K07636; EC 2.7.13.3]
* PAF20_05650: ATP-binding protein [K07638; EC 2.7.13.3]
* phoB (PAF20_06980): two-component system, OmpR family, phosphate regulon response regulator PhoB [K07657]
* PAF20_02400: ATP-binding protein [K07708; EC 2.7.13.3]
* PAF20_02505: tripartite tricarboxylate transporter TctB family protein [K07794]
* PAF20_04355: cytochrome c family protein [K08738]
* PAF20_01375: TRAP transporter substrate-binding protein [K11688]
* PAF20_02825: TRAP transporter substrate-binding protein [K11688]
* PAF20_06310: TRAP transporter substrate-binding protein [K11688]
* PAF20_07550: DctP family TRAP transporter solute-binding subunit [K11688]
* PAF20_17300: twin-arginine translocation signal domain-containing protein [K11688]
* PAF20_06315: TRAP transporter small permease [K11689]
* PAF20_14260: TRAP transporter small permease [K11689]
* PAF20_07540: TRAP transporter large permease [K11690]
* PAF20_08500: TRAP transporter large permease subunit [K11690]
* PAF20_03375: histidine phosphotransferase family protein [K13588]
